One subsystem of Corynebacterium-Pseudopelargi (paromita98/RECONSTRUCTION-OF-GENOME-SCALE-METABOLIC-MODEL), a genome-scale metabolic model of Corynebacterium pseudopelargi: 11 reactions and 2 genes.

1. sn-glycerol 3-phosphate:ubiquinone-8 oxidoreductase, EC 1.1.5.3
   Glycerol-3-phosphate + Ubiquinone-8 → Glycerone-phosphate + Ubiquinol-8  (cytosol)

2. glycerol-3-phosphate dehydrogenase (menaquinone-8), EC 1.1.5.3
   Glycerol-3-phosphate + Menaquinone 8 → Glycerone-phosphate + Menaquinol 8  (cytosol)

3. anaerobic glycerol-3-phosphate dehydrogenase, EC 1.1.5.3
   Glycerol-3-phosphate + 2-Demethylmenaquinone 8 → Glycerone-phosphate + 2-Demethylmenaquinol 8  (cytosol)

4. ubiquinol---cytochrome-c reductase, EC 7.1.1.8, 1.10.2.2
   2 Cytochrome c3+ [extracellular space] + Ubiquinol-8 [extracellular space] → 2 H+ [cytosol] + 2 Cytochrome c2+ [extracellular space] + Ubiquinone-8 [extracellular space]
   Genes: NZ_CP033898_1_784495_785265 or NZ_CP033898_1_786488_788098

5. cytochrome-c reductase (ubiquinol8: 4 protons translocated), EC 7.1.1.8, 1.10.2.2
   2 Cytochrome c3+ [cytosol] + Ubiquinol-8 [cytosol] → 2 Cytochrome c2+ [cytosol] + 2 H+ [extracellular space] + Ubiquinone-8 [cytosol]
   Genes: NZ_CP033898_1_784495_785265 or NZ_CP033898_1_786488_788098

6. cytochrome-c reductase (menaquinol 7: 3 protons), EC 7.1.1.8, 1.10.2.2
   H+ [cytosol] + 2 Cytochrome c3+ [cytosol] + mql7 [cytosol] ⇌ 2 Cytochrome c2+ [cytosol] + 3 H+ [extracellular space] + Menaquinone 7 [cytosol]
   Genes: NZ_CP033898_1_784495_785265 or NZ_CP033898_1_786488_788098

7. glycerol-3-phosphate dehydrogenase (menaquinone 7), EC 1.1.5.3
   Glycerol-3-phosphate + Menaquinone 7 → Glycerone-phosphate + mql7  (cytosol)

8. glycerol-3-phosphate dehydrogenase (methylmenaquinone 7), EC 1.1.5.3
   Glycerol-3-phosphate + methylmenaquinone 7 → Glycerone-phosphate + methymenaquinol 7  (cytosol)

9. sn-glycerol 3-phosphate:quinone oxidoreductase, EC 1.1.5.3
   Glycerol-3-phosphate + Chinone → Glycerone-phosphate + Quinol  (cytosol)

10. Ubiquinol:ferricytochrome-c oxidoreductase, EC 7.1.1.8, 1.10.2.2
   2 Cytochrome c3+ + QH2 → 2 H+ + 2 Cytochrome c2+ + Q  (cytosol)
   Genes: NZ_CP033898_1_784495_785265 or NZ_CP033898_1_786488_788098

11. sn-glycerol 3-phosphate:ubiquinone oxidoreductase, EC 1.1.5.3
   Glycerol-3-phosphate + Q → Glycerone-phosphate + QH2  (cytosol)

Subsystem: nitrate reduction X (dissimilatory, periplasmic)